Pathway: Proteasome - Candidatus Protofrankia datiscae
KEGG pathway fsy03050
Organism: Candidatus Protofrankia datiscae (Prokaryotes > Bacteria > Actinomycetota > Protofrankia)
Derived from the reference map by orthology, which does not show that the pathway is active here.
Class: Genetic Information Processing > Folding, sorting and degradation

[Genes]
FsymDg_2227: proteasome ATPase [K13527]
FsymDg_2222: proteasome, alpha subunit [K03432; EC 3.4.25.1]
FsymDg_2223: proteasome, beta subunit [K03433; EC 3.4.25.1]
